Fusarium solani FSSC 5 v1.0 (Fusso1)
====================================

Carbohydrate-active enzymes of this genome, by CAZy family (JGI protein ids).
Taxonomy ID: 169388
Lineage: cellular organisms; Eukaryota; Opisthokonta; Fungi; Dikarya; Ascomycota; saccharomyceta; Pezizomycotina; leotiomyceta; sordariomyceta; Sordariomycetes; Hypocreomycetidae; Hypocreales; Nectriaceae; Fusarium; species complex; Fusarium solani
PMID: 34893598
Glycoside Hydrolases (GH) in 360 proteins; GlycosylTransferases (GT) in 128 proteins; Polysaccharide Lyases (PL) in 38 proteins; Carbohydrate Esterases (CE) in 36 proteins; Auxiliary Activitys (AA) in 95 proteins; Carbohydrate-Binding Modules (CBM) in 86 proteins

GH1
  483711
  564753
  452993
  390637
  496782
  405319
  569804
  447182
  185977
GH2
  526620
  447524
  575384
  574852
  422266
  545375
  435789
  518225
  446241
  436262
GH3
  391085
  494314
  576035
  595074
  210674
  393478
  571371
  397620
  424079
  599249
  442387
  537910
  155261
  450077
  431830
  483298
  35543
  515633
  269964
  453569
  101423
  487319
  544940
  391916
  541188
  210655
  535847
  483826
  521952
  548607
  595660
  575831
  400751
  544929
  593832
  543520
  597486
GH5
  233257
  386633
  492390
  441623
  539437
  476603
  395279
  466094
  508222
  138619
  452388
  48353
  440400
  578682
  429476
  535415
GH5+CBM1
  577535
GH7
  454077
  494656
GH7+CBM1
  122287
GH10
  387687
  577982
  35534
GH10+CBM1
  537604
GH11
  380603
  236330
GH11+CBM1
  588491
GH12
  558977
  471561
  446388
  444167
  501831
  496532
GH13
  385015
  303354
  502538
  550968
  533089
  424432
GH13+GH133
  474050
GH15
  479609
GH15+CBM20
  459855
GH16
  491513
  235059
  535310
  473717
  179801
  483115
  510632
  407363
  557487
  180372
  509700
  540876
  267107
  405455
  546048
  403729
  534132
  456823
  571990
  513138
  848
GH17
  452281
  487663
  516790
  132521
  564461
  486345
GH18
  279871
  216537
  140295
  517463
  508355
  108676
  476558
  514401
  534745
  497792
  49773
  556340
  411123
  525915
GH18+CBM18+GH18
  456378
GH20
  402880
  459598
GH23
  390930
GH24
  574121
  582488
  594178
GH27
  539466
  1836
GH27+CBMnc
  424261
GH28
  452664
  598252
  96659
  564164
  390171
  549372
  447286
  513341
  391415
  426735
  391189
  559433
GH31
  581843
  476274
  484591
  560303
  538725
  563199
  486386
  560456
  490658
  536186
GH32
  511678
  537386
  531015
  209786
  404742
  424922
GH33
  509196
  530214
GH35
  399800
  533015
  409461
  435003
  473854
  575494
  506798
  397779
GH36
  405677
  477664
GH37
  297210
  250249
GH38
  178089
GH39
  509959
GH43
  489909
  540528
  560033
  560489
  506253
  227178
  578086
  487138
  402430
  558941
  483647
  506569
  578521
  398801
GH43+CBM35
  593702
  526410
  574896
GH43+CBM91
  408343
  398904
  425008
  391525
  574979
  537934
  58154
  389194
  15365
  509863
  433018
  396840
GH45+CBM1
  547624
GH47
  413702
  508272
  387742
  496832
  504799
  249018
  514798
  105394
  588387
  116702
GH49
  501065
GH51
  452644
  590871
  390991
  575525
GH53
  550999
GH54+CBM42
  396389
GH55
  577607
  23587
  577630
  521809
GH62
  517503
  556699
GH63
  443946
GH64
  493021
  394232
GH71
  408883
  157626
GH71+CBM24+CBM24
  486313
GH71+CBM24+CBM24+CBM24+CBM24
  549131
GH72
  171370
  392500
GH72+CBM43
  551940
GH74
  595595
GH75
  237541
  465279
GH76
  21860
  15860
  64114
  512780
  219676
  86815
  511379
GH78
  543864
  577902
  404766
  400411
  578629
  468157
  544895
  571387
  500925
  528988
  68567
  409742
  568453
  559736
  505687
GH78+GH3
  598980
GH79
  558572
  461027
  536908
  529101
  557586
GH79+GH78
  537996
GH81
  484718
GH88
  574969
  441226
  583632
  581815
  509957
GH93
  571937
  595131
  456681
GH95
  461990
  506473
  509159
  483714
  539446
GH105
  548900
  487320
  397041
  410100
GH114
  459675
  381585
  510180
  443169
GH115
  419460
  590912
GH125
  484510
  288647
GH127
  446461
  533642
  480432
GH128
  288521
  112694
  533059
  500216
GH132
  386108
  383026
GH134
  197452
GH135
  441517
  570749
GH146
  559746
GH152
  218919
GH154
  378030
  464293
  446886
  303424
GH162
  36871
GH172
  491207
GHnc
  224778
  112131
  242523
  407397
  495333
  458530
GT1
  511656
  565935
  531616
  80055
  441202
  567405
  558350
  408434
  595217
  401347
  506094
  497675
  425594
  247569
  454463
  294032
  583523
  477860
  574210
  496682
  157457
  503842
GT2
  521869
  243273
  103832
  495005
  394717
  587798
  503989
  564318
  501837
  469325
  396754
  506882
  460885
  480103
  239517
  575894
  515145
GT3
  264062
GT4
  109275
  399953
  401260
  451610
  425875
  391644
  492795
GT8
  399247
  74949
  561869
  57541
  527365
  546201
  545943
GT15
  443376
  547905
  531502
  569044
  540151
GT17
  493685
GT20
  539925
  501956
  171940
GT21
  268945
GT22
  383638
  437769
  294903
  181340
GT24
  452266
GT31
  474827
  473520
GT32
  582507
  36323
  565706
  563861
  22912
  537633
GT33
  21298
GT34
  551617
  180365
GT35
  557727
GT39
  226885
  496376
  123143
GT41
  401842
GT48
  94634
  410981
GT50
  477003
GT57
  493635
  277855
GT58
  540159
GT59
  3713
GT62
  548215
  481949
  242608
GT64
  510134
  401717
  539738
GT66
  478643
GT69
  385646
  564574
  516936
  507233
  473428
GT71
  487490
  432291
  503489
GT76
  476222
GT90
  487263
  253480
  58108
  41035
  590528
GTnc
  515568
  400520
  115148
  470842
  533446
  518479
  247685
  494970
  511655
  477032
  538229
  455176
  575679
  573060
  503477
PL1
  446562
  496618
  472979
  442450
  538992
  476091
  453833
  509969
  587458
  66711
  518016
  558748
PL1+CBM1
  444259
  146489
PL3
  558544
  391098
  470721
  563253
  575498
  486257
  510427
  511287
  423860
  390199
PL4
  574613
  441824
  267092
  555394
  589465
PL7
  574320
PL9
  559338
PL20
  598175
PL26
  486834
  494736
PL42
  525131
  4343
  539630
CE1
  565852
  504704
CE2
  455256
CE4
  396243
  478739
  409457
  523500
CE5
  504115
  503290
  550372
  519919
  566751
  287934
  455527
CE5+CBM1
  455579
CE8
  397340
  509884
  395556
  558802
CE8+CE8+CE8+CE8+CE8
  446963
CE9
  210698
  388753
CE12
  409934
  579996
CE16
  539014
  579329
  407010
  513544
  574349
CEnc
  466831
  564602
  430212
  561379
AA1
  409032
  494463
  453053
  569208
  410327
  405709
  597406
  517151
  168785
  500150
  574124
  457813
  574159
  237273
AA2
  524955
  437815
AA3
  452424
  33014
  30740
  469699
  526417
  572889
  539393
  560440
  580106
  487456
  535111
  534170
  545670
  559805
  515976
  484551
  583740
  441446
  509171
  553575
  447268
  511977
  38828
  512324
  406624
  513432
  441697
  576871
  418568
  558645
  515969
  472954
  598098
  558040
  565322
  454511
AA4
  590850
  404739
  569680
  534916
  515922
  456452
  419504
AA5
  140599
AA6
  495887
AA7
  427304
  574128
  58634
AA8
  405679
AA8+AA3
  570015
  558805
AA9
  581218
  497971
  279264
  352243
  501160
  455211
  455664
  517089
  483620
  507299
  531537
AA9+CBM1
  599055
  515826
AA9+CBM18
  540262
AA11
  514854
  581973
  393309
  266483
  541736
AA12
  476177
AA13+CBM20
  395350
AA14
  423677
  598742
AA16
  460822
CBM1
  156501
  447122
CBM1+GH5
  430555
CBM1+GH6
  49341
CBM1+PL3
  524007
CBM18
  530161
CBM18+CBM18
  486602
CBM18+CBM18+CBM18
  518471
  491075
CBM18+CBM18+CBM18+GH18
  539755
CBM18+CBM18+GH18
  563235
  576803
  575061
CBM18+CE4+CBM18
  524670
CBM18+CE4+CBM18+CBM18
  590796
CBM18+GH16
  283359
CBM18+GH18
  527428
  491072
  473399
CBM21
  356429
  194715
  452881
CBM24
  472477
CBM32+AA5
  579554
  392466
CBM38+GH32
  581734
CBM48
  392217
CBM48+GH13
  72186
CBM50
  495928
  449318
  494971
  517465
  512088
  32299
CBM50+CBM18+GH18
  530791
CBM50+CBM50
  539486
CBM50+CBM50+CBM18+GH18
  512790
  502304
CBM50+CBM50+CBM50
  539671
  461698
CBM50+CBM50+CBM50+CBM50+CBM50+CBM50
  599607
CBM50+CBM50+GH55
  358634
CBM50+GH55
  563240
CBM63
  529717
  57217
  483621
CBM87+CE18
  578487
CBMnc
  556667
  546724